fatty acid elongation -- saturated

Organism: Zea mays Ky21
Source: MaizeGDB_E2P2_Ky21 E2P2 pathway table (computationally predicted pathway/genome database)

Identifier: FASYN-ELONG-PWY
Pathway class: Fatty Acid Biosynthesis
Linked pathways: an acetoacetyl-[acp] -> fatty acid biosynthesis initiation I
Evidence in the reference record: experimental

Summary (from the reference record of this pathway):
The existence of this pathway in Arabidopsis is supported by literature evidence. The computational assignments of enzymes and genes to the pathway remain to be validated. Condensing enzymes, KAS I and KAS II are responsible for the elongation steps from C4 to C16, and from C16 to C18, respectively.

Reaction steps:
1. a 2,3,4-saturated fatty acyl-[acp] + a malonyl-[acp] + H+ => a 3-oxoacyl-[acyl-carrier protein] + CO2 + a soluble [acyl-carrier protein] (EC 2.3.1.179, 2.3.1.41; 3-OXOACYL-ACP-SYNTH-RXN)
   enzyme: beta-ketoacyl-[acyl-carrier-protein] synthase II, encoded by Zm00031ab113220, Zm00031ab340900, Zm00031ab408400
2. a 3-oxoacyl-[acyl-carrier protein] + NADPH + H+ => a (3R)-3-hydroxyacyl-[acyl-carrier protein] + NADP+ (EC 1.1.1.100; 3-OXOACYL-ACP-REDUCT-RXN)
   no enzyme is linked to this step in the database
3. a (3R)-3-hydroxyacyl-[acyl-carrier protein] => a trans-2-enoyl-[acyl-carrier protein] + H2O (EC 4.2.1.59; 3-HYDROXYDECANOYL-ACP-DEHYDR-RXN)
   no enzyme is linked to this step in the database
4. a trans-2-enoyl-[acyl-carrier protein] + NADH + H+ => a 2,3,4-saturated fatty acyl-[acp] + NAD+ (EC 1.3.1.9; ENOYL-ACP-REDUCT-NADH-RXN)
   enzyme: enoyl-[acyl-carrier-protein] reductase (NADH), encoded by Zm00031ab026920, Zm00031ab035140, Zm00031ab182730, Zm00031ab320950
5. NADPH + a trans-2-enoyl-[acyl-carrier protein] + H+ => a 2,3,4-saturated fatty acyl-[acp] + NADP+ (EC 1.3.1.10, 1.3.1.104, 1.3.1.39; ENOYL-ACP-REDUCT-NADPH-RXN)
   no enzyme is linked to this step in the database
   follows step 3

Genes (7): Zm00031ab113220, Zm00031ab340900, Zm00031ab408400, Zm00031ab026920, Zm00031ab035140, Zm00031ab182730, Zm00031ab320950
